Proline biosynthesis in Cedecea neteri SSMD04

Genome GCF_000757825.1 (Gammaproteobacteria); 4 of 4 orthologous groups present.

- ProB, Glutamate 5-kinase (COG0263; EC 2.7.2.11): JT31_RS07865 (WP_008457354.1, 367 aa)
  L-glutamate + ATP = L-glutamyl 5-phosphate + ADP
- ProA, Gamma-glutamyl phosphate reductase (COG0014; EC 1.2.1.41): JT31_RS07860 (WP_038475307.1, 417 aa)
  L-glutamate 5-semialdehyde + phosphate + NADP(+) = L-glutamyl 5-phosphate + NADPH + H(+)
- ProC, Pyrroline-5-carboxylate reductase (COG0345; EC 1.5.1.2): JT31_RS07500 (WP_038475161.1, 269 aa)
  (1) L-proline + NAD(+) = (S)-1-pyrroline-5-carboxylate + NADH + 2 H(+). (2) L-proline + NADP(+) = (S)-1-pyrroline-5-carboxylate + NADPH + 2 H(+)
- OCDMu, Ornithine cyclodeaminase (COG2423; EC 4.3.1.12): JT31_RS00735 (WP_038472192.1, 331 aa)
  L-ornithine = L-proline + NH4(+)
